A KEGG organism pathway
Organism: Streptococcus porcinus (Prokaryotes > Bacteria > Bacilli > Streptococcus)
Derived from the reference map by orthology, which does not show that the pathway is active here.

## Interactions and regulation (reference wiring, genes placed by orthology)
* Key: -> activation, -| inhibition, => induced expression, =| repressed expression, --- binding, -+- dissociation, ..> indirect effect, -/- lost interaction, ... state change.
* dltD --- dltB
* speB_2 -| LL-37
* dltC --- D-Alanine

## Genes
* lytC (NCTC10925_01119): N-acetylmuramoyl-L-alanine amidase [K01448; EC 3.5.1.28]
* htrA (NCTC10925_01942): serine protease [K04771; EC 3.4.21.107]
* cypB (NCTC10925_01371): cyclophilin type peptidyl-prolyl cis-trans isomerase [K03767; EC 5.2.1.8]
* dltA (NCTC10925_00723): D-alanine--poly(phosphoribitol) ligase subunit 1 [K03367; EC 6.1.1.13]
* dltB (NCTC10925_00724): activated D-alanine transport protein [K03739]
* dltC (NCTC10925_00725): D-alanine--poly(phosphoribitol) ligase subunit 2 [K14188; EC 6.1.1.13]
* dltD (NCTC10925_00726): Protein dltD [K03740]
* mprF (NCTC10925_01387): lysyl-tRNA synthetase [K14205; EC 2.3.2.3]
* speB_2 (NCTC10925_00258): pyrogenic exotoxin B [K01364; EC 3.4.22.10]

The pathway described above: Cationic antimicrobial peptide (CAMP) resistance - Streptococcus porcinus
KEGG pathway spoc01503
Class: Human Diseases > Drug resistance: antimicrobial

Cationic antimicrobial peptides (CAMPs) play an important role in host defense against microbial infection and are key components of the innate immune response. These are found among all classes of life ranging from prokaryotes to humans. In addition to the natural peptides, thousands of synthetic variants have been produced. CAMPs weaken the integrity of the bacterial inner and outer membranes and subsequently kill bacterial cells. On the other hand, bacteria have developed a number of mechanisms against CAMPs. These resistance mechanisms include decreased affinity to CAMPs by substitution of anionic cell surface constituents with cationic molecules; biosynthesis and crosslinking of cell envelope components; external trapping mechanisms that bind or neutralize the CAMPs by direct secretion of proteins, or the release of CAMPs binding molecules from the host cell surface; membrane efflux pumps; and production of peptidases.
